EMBL GEMs Marinobacter segnicrescens CGMCC 1 6489: Tyrosine, Tryptophan, and Phenylalanine Metabolism
Organism: Marinobacter segnicrescens CGMCC 1 6489
19 reactions and 25 genes.
The model file names no subsystems; reactions are grouped by the subsystem or pathway that their identifiers have in BiGG, VMH, KEGG or MetaCyc, so a group may be only a fragment of its pathway.

1. 3-deoxy-D-arabino-heptulosonate 7-phosphate synthetase (DDPA), EC 2.5.1.54
   D-Erythrose 4-phosphate + H2O + Phosphoenolpyruvate -> 2-Dehydro-3-deoxy-D-arabino-heptonate 7-phosphate + Phosphate  (cytosol)
   Genes: WP_091848536.1 or WP_091850359.1 or WP_091854636.1

2. 3-dehydroquinate synthase (DHQS), EC 4.2.3.4
   2-Dehydro-3-deoxy-D-arabino-heptonate 7-phosphate -> 3-Dehydroquinate + Phosphate  (cytosol)
   Genes: WP_091851318.1

3. 3-dehydroquinate dehydratase, irreversible (DHQTi), EC 4.2.1.10
   3-Dehydroquinate -> 3-Dehydroshikimate + H2O  (cytosol)
   Genes: WP_091848764.1

4. Shikimate dehydrogenase (SHK3Dr), EC 1.1.1.282
   3-Dehydroshikimate + H+ + Nicotinamide adenine dinucleotide phosphate - reduced <-> Nicotinamide adenine dinucleotide phosphate + Shikimate  (cytosol)
   Genes: WP_091850684.1

5. Shikimate kinase (SHKK), EC 2.7.1.71
   ATP + Shikimate -> ADP + H+ + Shikimate 5-phosphate  (cytosol)
   Genes: WP_091849715.1 or WP_091851315.1

6. 3-phosphoshikimate 1-carboxyvinyltransferase (PSCVT), EC 2.5.1.19
   Phosphoenolpyruvate + Shikimate 5-phosphate <-> 5-O-(1-Carboxyvinyl)-3-phosphoshikimate + Phosphate  (cytosol)
   Genes: WP_091848669.1

7. Chorismate synthase (CHORS), EC 4.2.3.5
   5-O-(1-Carboxyvinyl)-3-phosphoshikimate -> Chorismate + Phosphate  (cytosol)
   Genes: WP_091850315.1

8. Anthranilate synthase (ANS), EC 4.1.3.27
   Chorismate + L-Glutamine -> Anthranilate + L-Glutamate + H+ + Pyruvate  (cytosol)
   Genes: WP_091848606.1 or (WP_091853164.1 and WP_091853166.1)

9. Anthranilate phosphoribosyltransferase (ANPRT), EC 2.4.2.18
   Anthranilate + 5-Phospho-alpha-D-ribose 1-diphosphate -> Diphosphate + N-(5-Phospho-D-ribosyl)anthranilate  (cytosol)
   Genes: WP_091853168.1

10. Phosphoribosylanthranilate isomerase (irreversible) (PRAIi), EC 5.3.1.24
   N-(5-Phospho-D-ribosyl)anthranilate -> 1-(2-Carboxyphenylamino)-1-deoxy-D-ribulose 5-phosphate  (cytosol)
   Genes: WP_091850332.1

11. Indole-3-glycerol-phosphate synthase (IGPS), EC 4.1.1.48
   1-(2-Carboxyphenylamino)-1-deoxy-D-ribulose 5-phosphate + H+ -> C'-(3-Indolyl)-glycerol 3-phosphate + CO2 + H2O  (cytosol)
   Genes: WP_091853281.1

12. Tryptophan synthase (indoleglycerol phosphate) (TRPS1), EC 4.2.1.20
   C'-(3-Indolyl)-glycerol 3-phosphate + L-Serine -> Glyceraldehyde 3-phosphate + H2O + L-Tryptophan  (cytosol)
   Genes: (WP_091850011.1 and WP_091850336.1) or (WP_091850334.1 and WP_091850336.1)

13. Tryptophan synthase (indoleglycerol phosphate) (TRPS3), EC 4.2.1.20
   C'-(3-Indolyl)-glycerol 3-phosphate -> Glyceraldehyde 3-phosphate + Indole  (cytosol)
   Genes: WP_091850336.1

14. Tryptophan synthase (indole) (TRPS2), EC 4.2.1.20
   Indole + L-Serine -> H2O + L-Tryptophan  (cytosol)
   Genes: WP_091850011.1 or WP_091850334.1

15. Phenylalanine transaminase (PHETA1), EC 2.6.1.9
   2-Oxoglutarate + L-Phenylalanine <-> L-Glutamate + Phenylpyruvate  (cytosol)
   Genes: WP_091848365.1 or WP_091848372.1 or WP_091849023.1 or WP_091851178.1 or WP_091852320.1

16. Tyrosine transaminase (TYRTA), EC 2.6.1.1, 2.6.1.5, 2.6.1.57
   2-Oxoglutarate + L-Tyrosine <-> 3-(4-Hydroxyphenyl)pyruvate + L-Glutamate  (cytosol)
   Genes: WP_091848365.1 or WP_091848372.1 or WP_091849023.1 or WP_091852320.1

17. Chorismate mutase (CHORM), EC 5.4.99.5
   Chorismate -> Prephenate  (cytosol)
   Genes: WP_091848373.1 or WP_091848536.1

18. Prephenate dehydrogenase (PPND), EC 1.3.1.12
   Nicotinamide adenine dinucleotide + Prephenate -> 3-(4-Hydroxyphenyl)pyruvate + CO2 + Nicotinamide adenine dinucleotide - reduced  (cytosol)
   Genes: WP_091848669.1

19. Prephenate dehydratase (PPNDH), EC 4.2.1.91
   H+ + Prephenate -> CO2 + H2O + Phenylpyruvate  (cytosol)
   Genes: WP_091848373.1